Organism: Negativicoccus succinicivorans. Proteins placed by automatic annotation (unreviewed entries).

Sub-pathway: 5-aminolevulinate from L-glutamyl-tRNA(Glu)
Step 1 of 2: glutamyl-tRNA reductase (EC 1.2.1.70). Genes: hemA (HNR45_001195, A0A841QZQ0)
  (S)-4-amino-5-oxopentanoate + tRNA(Glu) + NADP(+) = L-glutamyl-tRNA(Glu) + NADPH + H(+) [RHEA:12344]
Step 2 of 2: glutamate-1-semialdehyde 2,1-aminomutase (EC 5.4.3.8). Genes: hemL (HNR45_001191, A0A841R4Y8)
  (S)-4-amino-5-oxopentanoate = 5-aminolevulinate [RHEA:14265]

Sub-pathway: coproporphyrinogen-III from 5-aminolevulinate
Step 1 of 4: porphobilinogen synthase (EC 4.2.1.24). Genes: HNR45_001192 (A0A841R407)
  2 5-aminolevulinate = porphobilinogen + 2 H2O + H(+) [RHEA:24064]

Pathway: protoporphyrin-IX biosynthesis (porphyrin-containing compound metabolism) in Negativicoccus succinicivorans.
